Pathway: Sulfur relay system - Methanosalsum zhilinae
KEGG pathway mzh04122
Organism: Methanosalsum zhilinae (Prokaryotes > Archaea > Methanobacteriota > Methanosalsum)
Projected from a reference pathway through KEGG orthologs, so not all of it need apply to this organism.
Class: Genetic Information Processing > Folding, sorting and degradation

Interactions and regulation (reference wiring, genes placed by orthology)
  Mzhil_1835 [moaD] binds Mzhil_1684 [moeB].
  Mzhil_1835 [moaD] activates Mzhil_0997 [MOCS2B].
  Mzhil_1068 [ynjE] is linked to Mzhil_1859 [iscS] (relation type not given).
  Mzhil_1859 [iscS] activates Mzhil_1684 [moeB].
  Mzhil_1859 [iscS] activates Mzhil_1630 [thiI].

Genes
  Mzhil_1859: cysteine desulfurase NifS [K04487; EC 2.8.1.7]
  Mzhil_0997: molybdopterin-guanine dinucleotide biosynthesis protein B [K03635; EC 2.8.1.12]
  Mzhil_1675: molybdenum cofactor biosynthesis protein A [K03639; EC 4.1.99.22]
  Mzhil_1835: MoaD family protein [K03636]
  Mzhil_1068: Rhodanese domain protein [K21028; EC 2.8.1.11]
  Mzhil_1684: UBA/THIF-type NAD/FAD binding protein [K21029; EC 2.7.7.80]
  Mzhil_1910: molybdenum cofactor biosynthesis protein C [K03637; EC 4.6.1.17]
  Mzhil_1828: molybdenum cofactor synthesis domain protein [K03638; EC 2.7.7.75]
  Mzhil_1630: thiamine biosynthesis/tRNA modification protein ThiI [K03151; EC 2.8.1.4]
  Mzhil_1178: conserved hypothetical protein [K03154]
